sucrose degradation III (sucrose invertase)

Organism: Zea mays Ki11
Source: MaizeGDB_E2P2_Ki11 E2P2 pathway table (computationally predicted pathway/genome database)

Reactions in order:
1. sucrose + H2O => β-D-fructofuranose + D-glucopyranose (EC 3.2.1.26, 3.2.1.48; 3.2.1.48-RXN)
   enzyme: beta-fructofuranosidase, encoded by Zm00030ab015280, Zm00030ab049600, Zm00030ab049750, Zm00030ab067010, Zm00030ab067020, Zm00030ab067030, Zm00030ab071270, Zm00030ab075010, Zm00030ab083220, Zm00030ab091660, Zm00030ab131360, Zm00030ab140180, Zm00030ab181710, Zm00030ab182380, Zm00030ab190160, Zm00030ab192740, Zm00030ab202170, Zm00030ab210940, Zm00030ab230710, Zm00030ab232000, Zm00030ab244590, Zm00030ab245120, Zm00030ab342850, Zm00030ab426270, Zm00030ab426280, Zm00030ab431600
2. D-glucopyranose + ATP => D-glucopyranose 6-phosphate + ADP + H+ (EC 2.7.1.1, 2.7.1.2; GLUCOKIN-RXN)
   enzyme: hexokinase, encoded by Zm00030ab076400, Zm00030ab113000, Zm00030ab121080, Zm00030ab141590, Zm00030ab153540, Zm00030ab154530, Zm00030ab284320, Zm00030ab285900, Zm00030ab294610, Zm00030ab356280, Zm00030ab365810, Zm00030ab385650, Zm00030ab431140
3. α-D-glucose 6-phosphate <=> β-D-fructofuranose 6-phosphate (EC 5.3.1.9; PGLUCISOM-RXN)
   enzyme: glucose-6-phosphate isomerase, encoded by Zm00030ab059180, Zm00030ab101060, Zm00030ab202990, Zm00030ab317490, Zm00030ab353490
4. β-D-fructofuranose + ATP => H+ + β-D-fructofuranose 6-phosphate + ADP (EC 2.7.1.4; FRUCTOKINASE-RXN)
   enzyme: fructokinase, encoded by Zm00030ab050400, Zm00030ab145030, Zm00030ab147520, Zm00030ab262630, Zm00030ab368190, Zm00030ab374450
   follows step 1

Genes (50): Zm00030ab015280, Zm00030ab049600, Zm00030ab049750, Zm00030ab067010, Zm00030ab067020, Zm00030ab067030, Zm00030ab071270, Zm00030ab075010, Zm00030ab083220, Zm00030ab091660, Zm00030ab131360, Zm00030ab140180, Zm00030ab181710, Zm00030ab182380, Zm00030ab190160, Zm00030ab192740, Zm00030ab202170, Zm00030ab210940, Zm00030ab230710, Zm00030ab232000, Zm00030ab244590, Zm00030ab245120, Zm00030ab342850, Zm00030ab426270, Zm00030ab426280, Zm00030ab431600, Zm00030ab076400, Zm00030ab113000, Zm00030ab121080, Zm00030ab141590, Zm00030ab153540, Zm00030ab154530, Zm00030ab284320, Zm00030ab285900, Zm00030ab294610, Zm00030ab356280, Zm00030ab365810, Zm00030ab385650, Zm00030ab431140, Zm00030ab059180, Zm00030ab101060, Zm00030ab202990, Zm00030ab317490, Zm00030ab353490, Zm00030ab050400, Zm00030ab145030, Zm00030ab147520, Zm00030ab262630, Zm00030ab368190, Zm00030ab374450

Identifier: PWY-621
Synonyms: sucrose mobilization
Pathway class: Sucrose Degradation
Part of: superpathway of sucrose and starch metabolism I (non-photosynthetic tissue)
Evidence in the reference record: computational

Summary (from the reference record of this pathway):
In plants, sucrose is cleaved by either invertase or sucrose synthase. Invertase activity is found in the cytoplasm, vacuole, and apoplast, whereas sucrose cleavage by sucrose synthase is only found in the cytoplasm. Hexoses derived from sucrose degradation are used to meet the energy and substrate requirements for plant growth or are used in the synthesis of fructans, starch, and cellulose.
